Organism: Microvirga lotononidis. Proteins placed by automatic annotation (unreviewed entries).

Sub-pathway: sn-glycerol 3-phosphate from glycerol
Step 1 of 1: glycerol kinase (EC 2.7.1.30). Genes: glpK (MicloDRAFT_00062930, I4YNM4)
  glycerol + ATP = sn-glycerol 3-phosphate + ADP + H(+) [RHEA:21644]

Pathway: glycerol degradation via glycerol kinase pathway (polyol metabolism) in Microvirga lotononidis.
